Nucleotide metabolism
Brassica napus, MapMan bin assignment (PLAZA 5.0)

Identifier: 6
Child terms with annotated genes: Nucleotide metabolism > purines (175); Nucleotide metabolism > pyrimidines (113); Nucleotide metabolism > deoxynucleotides (55)

Nucleotide metabolism > purines (175):
A01p00120, A01p03620, A01p03780, A01p10400, A01p20260, A01p30400, A01p33740, A01p42120, A02p00860, A02p05120, A02p07860, A02p15250, A02p25210, A03p01110, A03p20050, A03p20570, A03p20800, A03p27820, A03p32320, A03p34100, A03p41860, A03p42020, A03p50280, A03p51310, A03p52300,
A03p53550, A04p03020, A04p03060, A04p28450, A04p28880, A04p29280, A05p07130, A05p07800, A05p09540, A05p10660, A05p38290, A05p41790, A06p06550, A06p10210, A06p10220, A06p12260, A06p30040, A06p37810, A06p39520, A06p43350, A06p47790, A07p04490, A07p08930, A07p22400, A07p23490,
A07p23530, A07p26490, A07p28960, A07p29480, A07p37900, A07p40090, A07p40800, A07p44530, A07p45440, A08p09620, A08p13810, A08p26270, A08p34320, A08p36380, A09p01610, A09p04250, A09p08220, A09p15390, A09p25620, A09p25640, A09p25650, A09p25690, A09p25930, A09p26050, A09p35020,
A09p38520, A09p48030, A09p50410, A09p50480, A09p62320, A09p67350, A10p08460, A10p13790, A10p20770, A10p25000, A10p26550, A10p32640, C01p00160, C01p03910, C01p04060, C01p12350, C01p25410, C01p38600, C01p38640, C01p43120, C02p04880, C02p07120, C02p10170, C02p13500, C02p25090,
C02p40040, C03p01420, C03p23490, C03p24170, C03p24440, C03p33550, C03p39370, C03p41490, C03p51440, C03p63170, C03p73790, C03p81220, C03p84270, C04p08500, C04p09450, C04p13760, C04p27510, C04p34820, C04p34860, C04p65750, C04p66140, C04p66540, C05p07940, C05p11990, C05p12000,
C05p14510, C05p26180, C05p30410, C05p61030, C06p22560, C06p24610, C06p24630, C06p28900, C06p32730, C06p32740, C06p33470, C06p45800, C06p48450, C06p49190, C06p53360, C06p54270, C07p07150, C07p13010, C07p13770, C07p26210, C07p33600, C07p38750, C07p40420, C07p48390, C07p48460,
C07p48520, C07p49720, C07p50740, C07p51890, C08p13210, C08p30250, C08p33100, C08p33180, C08p45880, C08p51660, C09p01710, C09p04490, C09p09290, C09p18660, C09p32560, C09p32570, C09p32580, C09p32590, C09p32840, C09p33050, C09p38930, C09p48020, C09p57640, C09p65700, C09p73470

Nucleotide metabolism > pyrimidines (113):
C07p50860, A01p12030, A03p59000, C03p49210, A06p41420, C05p44010, C01p17440, C01p22500, C05p55280, A09p08650, A04p13930, A04p05360, A09p35490, C02p59030, A03p53890, C08p35200, C07p41710, A10p25600, A07p21840, A03p58990, C06p22180, C07p57030, A05p20750, C07p57040, A09p36600,
A03p21260, C01p43760, C03p43960, C04p47710, C07p36220, C05p28660, C05p46860, C07p44260, C07p57000, A06p03060, A05p30940, C03p61910, C02p26550, C06p05700, A07p01170, A08p00280, A05p20090, C07p56970, A03p36340, A07p22130, A03p40760, A08p23460, A06p36780, C07p14880, C09p06420,
C04p38050, C09p14740, C03p78100, C04p66690, C09p64690, C03p25510, A06p34260, A01p16570, A06p31050, A05p28600, A01p36570, A01p00550, A09p52460, A05p07670, C01p20780, A05p10790, A02p39310, C05p34970, C07p30700, A01p14180, C01p14330, A03p21520, C07p52300, A01p34350, C05p34650,
A07p09610, C01p00680, A02p15970, A10p13230, C03p93240, A01p17780, C04p13900, C01p46400, C08p29170, C06p21670, C09p07820, A03p52400, A09p46850, A03p09280, C05p33580, BNapus_Darmor_BZH_scaffold_149p00190, C03p25140, C03p49640, A09p03420, C01p52510, C06p43290, A09p07010, C02p53810, A05p20650, A02p35160,
C03p45830, C09p03630, C07p02310, C02p38740, A07p35920, C09p09760, A05p32010, A09p05810, C09p47120, A05p36830, C05p48530, C05p29880, A02p24510

Nucleotide metabolism > deoxynucleotides (55):
C05p26950, C09p27250, A03p35430, C03p93000, C02p42010, A08p23650, C07p60630, C01p40170, A03p46440, A03p45760, C07p11050, C03p77790, C07p13690, C02p29320, C01p04230, A06p41510, A02p29920, C02p53700, C05p59500, A09p28210, A08p00390, C08p27770, A06p29990, A02p35020, A07p38210,
A02p17640, A01p25680, C03p71110, C03p63310, A01p15210, A04p13190, C01p32250, C09p09280, A02p26430, A07p30440, C07p36140, A03p27370, C07p44460, C03p32920, A10p29050, C09p51820, A07p08830, C07p29080, A09p08210, A10p16650, A09p21430, C01p19140, C06p46140, A03p62970, A01p03920,
C04p46940, A06p20620, C03p56960, C03p43060, A05p40420
